Heparin biosynthesis in Lates calcarifer

Class: Glycan metabolism. Proteins placed by automatic annotation (unreviewed entries).

Member: heparosan-N-sulfate-glucuronate 5-epimerase (EC 5.1.3.17). Genes: GLCE (A0A4W6F6Y2)
  [heparosan-N-sulfate](n) = [heparan-N-sulfate](n) [RHEA:20197]
Member: [heparan sulfate]-glucosamine N-sulfotransferase (EC 2.8.2.8). Genes: NDST1 (A0A4W6C428)
  alpha-D-glucosaminyl-[heparan sulfate](n) + 3'-phosphoadenylyl sulfate = N-sulfo-alpha-D-glucosaminyl-[heparan sulfate](n) + adenosine 3',5'-bisphosphate + 2 H(+) [RHEA:21980]
Other members. Genes: ENSLCAG00010001971.1 (A0A4W6BSF2), ENSLCAG00010004264.1 (A0A4W6C6C4), NDST2 (A0A4W6DFS5)
